# Acarbose and validamycin biosynthesis - Caldibacillus thermoamylovorans
KEGG pathway bthv00525
Organism: Caldibacillus thermoamylovorans (Prokaryotes > Bacteria > Bacilli > Caldibacillus)
Derived from the reference map by orthology, which does not show that the pathway is active here.
Class: Metabolism > Biosynthesis of other secondary metabolites

[Reactions]
  D-Glucose 1-phosphate => dTDP-glucose. dTTP + D-Glucose 1-phosphate <=> Diphosphate + dTDP-glucose (R02328, EC 2.7.7.24). Catalysed by glucose-1-phosphate thymidylyltransferase: rfbA (CQJ30_17825).
  dTDP-glucose => dTDP-4-oxo-6-deoxy-D-glucose. dTDP-glucose <=> dTDP-4-oxo-6-deoxy-D-glucose + H2O (R06513, EC 4.2.1.46). Catalysed by dTDP-glucose 4,6-dehydratase: rfbB (CQJ30_17835).
